Organism: Caenorhabditis elegans

Inferred computationally, by protein orthology, from the curated human pathway; names of forms and residue numbers follow that pathway's proteins.

Steps:

(1) CIT-3 binds DLG4
Equation: RHOA,RHOB,RHOC,RAC1:GTP:CIT-3 + dlg-1 → RHOA,RHOB,RHOC,RAC1:GTP:CIT-3:DLG4
Compartment: plasma membrane
Where:
  RHOA,RHOB,RHOC,RAC1:GTP:CIT-3 = complex of CIT-3, RHOA,RHOB,RHOC,RAC1:GTP
  CIT-3 = complex of 2 CIT-3 (citk-2)
  RHOA,RHOB,RHOC,RAC1:GTP = any of RHOA:GTP, RAC1:GTP
  RHOA:GTP = complex of RHOA (rho-1), GTP
  RAC1:GTP = complex of GTP, RAC1 (ced-10)
  RHOA,RHOB,RHOC,RAC1:GTP:CIT-3:DLG4 = complex of RHOA,RHOB,RHOC,RAC1:GTP:CIT-3, dlg-1
References, PMID: 9870942, 9870943, 16202622

Participating genes (4): ced-10, citk-2, dlg-1, rho-1

Pathway: RHO GTPases activate CIT
Reactome R-CEL-5625900

Parent pathway: RHO GTPase Effectors

References, PMID: 12802051, 9792683, 23716662, 23444367, 22293177, 8543060, 16202622, 16431929, 14595335